Pathway: C5-Branched dibasic acid metabolism - Clostridium butyricum
KEGG pathway cbut00660
Organism: Clostridium butyricum (Prokaryotes > Bacteria > Clostridia > Clostridium)
Derived from the reference map by orthology, which does not show that the pathway is active here.
Class: Metabolism > Carbohydrate metabolism

Isoleucine biosynthesis, pyruvate => 2-oxobutanoate (module M00535, partly present)
Step 1: Pyruvate => (R)-2-Methylmalate. Reaction R07399. No gene is listed for this step.
Step 2: (R)-2-Methylmalate <=> 2-Methylmaleate. (R)-2-Methylmalate <=> 2-Methylmaleate + H2O (R03896, EC 4.2.1.35). Catalysed by 3-isopropylmalate/(R)-2-methylmalate dehydratase large subunit: ATN24_02765; 3-isopropylmalate/(R)-2-methylmalate dehydratase small subunit: leuD (ATN24_02770).
Step 3: 2-Methylmaleate <=> D-erythro-3-Methylmalate. 2-Methylmaleate + H2O <=> D-erythro-3-Methylmalate (R03898, EC 4.2.1.35). Catalysed by 3-isopropylmalate/(R)-2-methylmalate dehydratase large subunit: ATN24_02765; 3-isopropylmalate/(R)-2-methylmalate dehydratase small subunit: leuD.
Step 4: D-erythro-3-Methylmalate <=> 2-Oxobutanoate. 2-Oxobutanoate + CO2 + NADH + H+ <=> D-erythro-3-Methylmalate + NAD+ (R00994, EC 1.1.1.85). Catalysed by 3-isopropylmalate dehydrogenase: ATN24_02775.

Further reactions
Pyruvate => (S)-2-Acetolactate. (S)-2-Acetolactate + CO2 <=> 2 Pyruvate (R00226, EC 2.2.1.6). Catalysed by acetolactate synthase I/II/III large subunit: ATN24_11625, ATN24_02785; acetolactate synthase I/III small subunit: ATN24_11630, ATN24_02755.
